Cell wall biosynthesis in Bacteroides xylanisolvens ERR1022297
Subsystem of AGORA2 Bacteroides xylanisolvens ERR1022297, a genome-scale metabolic model of Bacteroides xylanisolvens ERR1022297, version 2.01. It holds 33 reactions and 33 genes.

1. glucosamine-1-phosphate N-acetyltransferase (G1PACT), EC 2.3.1.157
   Acetyl-CoA + D-Glucosamine 1-phosphate => N-Acetyl-D-glucosamine 1-phosphate + CoA + H+  (cytosol)
   Genes: ERR1022297.contigs.RAST.CDS.659 and ERR1022297.contigs.RAST.CDS.659

2. glutamine synthetase (uaaAgld) (GLNSP1), EC 6.3.1.2
   ATP + Ammonium + Undecaprenyl-diphospho-N-acetylmuramoyl-(N-acetylglucosamine)-L-alanyl-D-glutamyl-L-lysyl-D-alanyl-D-alanine => ADP + H+ + phosphate + Undecaprenyl-diphospho-N-acetylmuramoyl-(N-acetylglucosamine)-L-alanyl-D-glutaminyl-L-lysyl-D-alanyl-D-alanine  (cytosol)
   Genes: ERR1022297.contigs.RAST.CDS.1378

3. Hexadecanoyl(palmitoyl)-glycerol-3-phosphate O-acyltransferase (HDG3PACT)
   Glycerol 3-phosphate + fa6coa,Iso-C16:0 CoA Isohexadecanoyl-CoA <=> 1-hexadecanoyl-sn-glycerol 3-phosphate + CoA  (cytosol)
   Genes: ERR1022297.contigs.RAST.CDS.1765 and ERR1022297.contigs.RAST.CDS.6092

4. phosphoglucosamine mutase (PGAMT), EC 5.4.2.10
   D-Glucosamine 1-phosphate <=> D-Glucosamine 6-phosphate  (cytosol)
   Genes: ERR1022297.contigs.RAST.CDS.4410 or ERR1022297.contigs.RAST.CDS.1094

5. Stearoyl-glycerol-3-phosphate O-acyltransferase (SGAT)
   Glycerol 3-phosphate + Stearoyl-CoA (n-C18:0CoA) => 1-octadecanoyl-sn-glycerol 3-phosphate + CoA  (cytosol)
   Genes: ERR1022297.contigs.RAST.CDS.1765 and ERR1022297.contigs.RAST.CDS.6092

6. Tetradecanoyl-CoA(myristoyl)-glycerol-3-phosphate O-acyltransferase (TDG3PACT)
   Glycerol 3-phosphate + Tetradecanoyl-CoA (n-C14:0CoA) <=> 1-tetradecanoyl-sn-glycerol 3-phosphate + CoA  (cytosol)
   Genes: ERR1022297.contigs.RAST.CDS.1765 and ERR1022297.contigs.RAST.CDS.6092

7. DTDP-4-Dehydrorhamnose 3, 5-Epimerase (TDPDRE), EC 5.1.3.13
   dTDP-4-dehydro-6-deoxy-alpha-D-glucose(2-) => dTDP-4-dehydro-6-deoxy-L-mannose(2-)  (cytosol)
   Genes: ERR1022297.contigs.RAST.CDS.6357 or ERR1022297.contigs.RAST.CDS.4748 or ERR1022297.contigs.RAST.CDS.5815

8. myristoyl-lipoteichoic acid synthesis (n=24), linked, N-acetylglucosamine substituted (TECA5S140), EC 2.7.8.-
   Myristoyllipoteichoic acid (n=24), linked, unsubstituted + 24 UDP-N-acetyl-alpha-D-glucosamine(2-) <=> 24 H+ + Myristoyllipoteichoic acid (n=24), linked, N-acetyl-D-glucosamine + 24 UDP  (cytosol)
   Genes: ERR1022297.contigs.RAST.CDS.137

9. palmitoyl-lipoteichoic acid synthesis (n=24), linked, N-acetylglucosamine substituted (TECA5S160), EC 2.7.8.-
   Palmitoyllipoteichoic acid (n=24), linked, unsubstituted + 24 UDP-N-acetyl-alpha-D-glucosamine(2-) <=> 24 H+ + Palmitoyllipoteichoic acid (n=24), linked, N-acetyl-D-glucosamine + 24 UDP  (cytosol)
   Genes: ERR1022297.contigs.RAST.CDS.137

10. stearoyl-lipoteichoic acid synthesis (n=24), linked, N-acetylglucosamine substituted (TECA5S180), EC 2.7.8.-
   Stearoyllipoteichoic acid (n=24), linked, unsubstituted + 24 UDP-N-acetyl-alpha-D-glucosamine(2-) <=> 24 H+ + Stearoyllipoteichoic acid (n=24), linked, N-acetyl-D-glucosamine + 24 UDP  (cytosol)
   Genes: ERR1022297.contigs.RAST.CDS.137

11. anteisopentadecanoyl-lipoteichoic acid synthesis (n=24), linked, N-acetylglucosamine substituted (TECA5SAI15), EC 2.7.8.-
   Anteisopentadecanoyllipoteichoic acid (n=24), linked, unsubstituted + 24 UDP-N-acetyl-alpha-D-glucosamine(2-) <=> Anteisopentadecanoyllipoteichoic acid (n=24), linked, N-acetyl-D-glucosamine + 24 H+ + 24 UDP  (cytosol)
   Genes: ERR1022297.contigs.RAST.CDS.137

12. anteisoheptadecanoyl-lipoteichoic acid synthesis (n=24), linked, N-acetylglucosamine substituted (TECA5SAI17), EC 2.7.8.-
   Anteisoheptadecanoyllipoteichoic acid (n=24), linked, unsubstituted + 24 UDP-N-acetyl-alpha-D-glucosamine(2-) <=> Anteisoheptadecanoyllipoteichoic acid (n=24), linked, N-acetyl-D-glucosamine + 24 H+ + 24 UDP  (cytosol)
   Genes: ERR1022297.contigs.RAST.CDS.137

13. isotetradecanoyl-lipoteichoic acid synthesis (n=24), linked, N-acetylglucosamine substituted (TECA5SI14), EC 2.7.8.-
   Isotetradecanoyllipoteichoic acid (n=24), linked, unsubstituted + 24 UDP-N-acetyl-alpha-D-glucosamine(2-) <=> 24 H+ + Isotetradecanoyllipoteichoic acid (n=24), linked, N-acetyl-D-glucosamine + 24 UDP  (cytosol)
   Genes: ERR1022297.contigs.RAST.CDS.137

14. isopentadecanoyl-lipoteichoic acid synthesis (n=24), linked, N-acetylglucosamine substituted (TECA5SI15), EC 2.7.8.-
   Isopentadecanoyllipoteichoic acid (n=24), linked, unsubstituted + 24 UDP-N-acetyl-alpha-D-glucosamine(2-) <=> 24 H+ + Isopentadecanoyllipoteichoic acid (n=24), linked, N-acetyl-D-glucosamine + 24 UDP  (cytosol)
   Genes: ERR1022297.contigs.RAST.CDS.137

15. isohexadecanoyl-lipoteichoic acid synthesis (n=24), linked, N-acetylglucosamine substituted (TECA5SI16), EC 2.7.8.-
   Isohexadecanoyllipoteichoic acid (n=24), linked, unsubstituted + 24 UDP-N-acetyl-alpha-D-glucosamine(2-) <=> 24 H+ + Isohexadecanoyllipoteichoic acid (n=24), linked, N-acetyl-D-glucosamine + 24 UDP  (cytosol)
   Genes: ERR1022297.contigs.RAST.CDS.137

16. isoheptadecanoyl-lipoteichoic acid synthesis (n=24), linked, N-acetylglucosamine substituted (TECA5SI17), EC 2.7.8.-
   Isoheptadecanoyllipoteichoic acid (n=24), linked, unsubstituted + 24 UDP-N-acetyl-alpha-D-glucosamine(2-) <=> 24 H+ + Isoheptadecanoyllipoteichoic acid (n=24), linked, N-acetyl-D-glucosamine + 24 UDP  (cytosol)
   Genes: ERR1022297.contigs.RAST.CDS.137

17. teichuronic acid n=45 unlinked GalNAc-GlcA repeated (TEICH45)
   45 UDP-N-acetyl-D-galactosamine(2-) + 45 UDP-D-glucuronate <=> 45 H+ + teichuronic acid (GlcA + GalNac, 45 repeating unit) + 45 UDP + 45 UMP  (cytosol)
   Genes: unknown gene and ERR1022297.contigs.RAST.CDS.781 and unknown genes

18. UDP-N-acetylenolpyruvoylglucosamine reductase (UAPGR), EC 1.1.1.158
   H+ + NADPH + UDP-N-acetyl-3-O-(1-carboxyvinyl)-D-glucosamine => NADP+ + UDP-N-acetylmuramate  (cytosol)
   Genes: ERR1022297.contigs.RAST.CDS.4525 or ERR1022297.contigs.RAST.CDS.5692 or ERR1022297.contigs.RAST.CDS.1938

19. UDP-N-acetylmuramoyl-L-alanine synthetase (UAMAS), EC 6.3.2.8
   L-alanine + ATP + UDP-N-acetylmuramate => ADP + H+ + phosphate + UDP-N-acetylmuramoyl-L-alanine  (cytosol)
   Genes: ERR1022297.contigs.RAST.CDS.5709 or ERR1022297.contigs.RAST.CDS.4793

20. UDP-N-acetylmuramoyl-L-alanyl-D-glutamate synthetase (UAMAGS), EC 6.3.2.9
   ATP + D-Glutamate + UDP-N-acetylmuramoyl-L-alanine => ADP + H+ + phosphate + UDP-N-acetylmuramoyl-L-alanyl-D-glutamate  (cytosol)
   Genes: ERR1022297.contigs.RAST.CDS.4796 or ERR1022297.contigs.RAST.CDS.5711

21. UDP-N-acetylmuramoyl-L-alanyl-D-glutamyl-meso-2,6-diaminopimelate synthetase (UAAGDS), EC 6.3.2.13
   meso-2,6-Diaminoheptanedioate + ATP + UDP-N-acetylmuramoyl-L-alanyl-D-glutamate => ADP + H+ + phosphate + UDP-N-acetylmuramoyl-L-alanyl-D-gamma-glutamyl-meso-2,6-diaminopimelate  (cytosol)
   Genes: ERR1022297.contigs.RAST.CDS.5714 or ERR1022297.contigs.RAST.CDS.4798

22. UDP-N-acetylmuramoyl-L-alanyl-D-glutamyl-meso-2,6-diaminopimeloyl-D-alanyl-D-alanine synthetase (UGMDDS), EC 6.3.2.15
   D-Alanyl-D-alanine + ATP + UDP-N-acetylmuramoyl-L-alanyl-D-gamma-glutamyl-meso-2,6-diaminopimelate => ADP + H+ + phosphate + UDP-N-acetylmuramoyl-L-alanyl-D-glutamyl-meso-2,6-diaminopimeloyl-D-alanyl-D-alanine  (cytosol)

23. phospho-N-acetylmuramoyl-pentapeptide-transferase (meso-2,6-diaminopimelate) (PAPPT3), EC 2.7.8.13
   Undecaprenyl phosphate + UDP-N-acetylmuramoyl-L-alanyl-D-glutamyl-meso-2,6-diaminopimeloyl-D-alanyl-D-alanine => Undecaprenyl-diphospho-N-acetylmuramoyl-L-alanyl-D-glutamyl-meso-2,6-diaminopimeloyl-D-alanyl-D-alanine + UMP  (cytosol)
   Genes: ERR1022297.contigs.RAST.CDS.5712 or ERR1022297.contigs.RAST.CDS.4797

24. UDP-N-acetylglucosamine-N-acetylmuramyl-(pentapeptide)pyrophosphoryl-undecaprenol N-acetylglucosamine transferase (UAGPT3), EC 2.4.1.227
   UDP-N-acetyl-alpha-D-glucosamine(2-) + Undecaprenyl-diphospho-N-acetylmuramoyl-L-alanyl-D-glutamyl-meso-2,6-diaminopimeloyl-D-alanyl-D-alanine => H+ + Undecaprenyl-diphospho-N-acetylmuramoyl-(N-acetylglucosamine)-L-ala-D-glu-meso-2,6-diaminopimeloyl-D-ala-D-ala + UDP  (cytosol)
   Genes: ERR1022297.contigs.RAST.CDS.4794 or ERR1022297.contigs.RAST.CDS.5710

25. glutamine synthetase (uaagmda) (GLNSP3), EC 6.3.1.2
   ATP + Ammonium + Undecaprenyl-diphospho-N-acetylmuramoyl-(N-acetylglucosamine)-L-ala-D-glu-meso-2,6-diaminopimeloyl-D-ala-D-ala => ADP + H+ + phosphate + Undecaprenyl-diphospho-N-acetylmuramoyl-(N-acetylglucosamine)-L-alanyl-D-glutaminyl-meso-2,6-diaminopimeloyl-D-alanyl-D-alanine  (cytosol)
   Genes: ERR1022297.contigs.RAST.CDS.1378

26. Peptidoglycan subunit synthesis (PEPGLY)
   Peptidoglycan polymer (n-1 subunits) + H+ + Undecaprenyl-diphospho-N-acetylmuramoyl-(N-acetylglucosamine)-L-ala-D-glu-meso-2,6-diaminopimeloyl-D-ala-D-ala => Peptidoglycan polymer (n subunits) + CO2 + Undecaprenyl diphosphate  (cytosol)
   Genes: ERR1022297.contigs.RAST.CDS.1710 or ERR1022297.contigs.RAST.CDS.5240 or ERR1022297.contigs.RAST.CDS.2570

27. undecaprenyl-diphosphatase (UDCPDP), EC 3.6.1.27
   H2O + Undecaprenyl diphosphate => H+ + phosphate + Undecaprenyl phosphate  (cytosol)
   Genes: ERR1022297.contigs.RAST.CDS.1135 or ERR1022297.contigs.RAST.CDS.6202

28. UDP-N-acetylglucosamine:undecaprenylphosphate N-acetylglucosamine -1-phosphate transferase (ACGAMT), EC 2.7.8.33
   UDP-N-acetyl-alpha-D-glucosamine(2-) + Undecaprenyl phosphate => UMP + Undecaprenyl diphospho N-acetyl-glucosamine  (cytosol)
   Genes: ERR1022297.contigs.RAST.CDS.137

29. phospho-N-acetylmuramoyl-pentapeptide-transferase (gamma-glutamate) (PAPPT2), EC 2.7.8.13
   UDP-N-acetylmuramoyl-L-alanyl-gamma-D-glutamyl-L-lysyl-D-alanyl-D-alanine + Undecaprenyl phosphate => Undecaprenyl-diphospho-N-acetylmuramoyl-L-alanyl-gamma-D-glutamyl-L-lysyl-D-alanyl-D-alanine + UMP  (cytosol)
   Genes: ERR1022297.contigs.RAST.CDS.4797 or ERR1022297.contigs.RAST.CDS.5712

30. UDP-N-acetylglucosamine-N-acetylmuramyl-(pentapeptide)pyrophosphoryl-undecaprenol N-acetylglucosamine transferase (UAGPT2), EC 2.4.1.227
   Undecaprenyl-diphospho-N-acetylmuramoyl-L-alanyl-gamma-D-glutamyl-L-lysyl-D-alanyl-D-alanine + UDP-N-acetyl-alpha-D-glucosamine(2-) => H+ + Undecaprenyl-diphospho-N-acetylmuramoyl-(N-acetylglucosamine)-L-alanyl-gamma-D-glutamyl-L-lysyl-D-alanyl-D-alanine + UDP  (cytosol)
   Genes: ERR1022297.contigs.RAST.CDS.5710 or ERR1022297.contigs.RAST.CDS.4794

31. glutamine synthetase (uaaGgla) (GLNSP2), EC 6.3.1.2
   ATP + Ammonium + Undecaprenyl-diphospho-N-acetylmuramoyl-(N-acetylglucosamine)-L-alanyl-gamma-D-glutamyl-L-lysyl-D-alanyl-D-alanine => ADP + H+ + phosphate + Undecaprenyl-diphospho-N-acetylmuramoyl-(N-acetylglucosamine)-L-alanyl-D-isoglutaminyl-L-lysyl-D-alanyl-D-alanine  (cytosol)
   Genes: ERR1022297.contigs.RAST.CDS.1378

32. Undecaprenyl diphosphate synthase (UDCPDPS), EC 2.5.1.31
   Farnesyl diphosphate + 8 Isopentenyl diphosphate => 8 Diphosphate + Undecaprenyl diphosphate  (cytosol)
   Genes: ERR1022297.contigs.RAST.CDS.6162 or ERR1022297.contigs.RAST.CDS.7104 or ERR1022297.contigs.RAST.CDS.4650

33. URFGTT, EC 2.1.1.-
   2-Octaprenyl-6-methoxy-1,4-benzoquinone + S-Adenosyl-L-methionine => 2-Octaprenyl-3-methyl-6-methoxy-1,4-benzoquinone + S-Adenosyl-L-homocysteine + H+  (cytosol)
   Genes: ERR1022297.contigs.RAST.CDS.4507